# Pentose phosphate pathway - Marinobacter nauticus ATCC 49840
KEGG pathway mhc00030
Organism: Marinobacter nauticus ATCC 49840 (Prokaryotes > Bacteria > other Gammaproteobacteria > Marinobacter)
Genes are placed on KEGG's reference pathway by orthology. The organism may not use every step.
Class: Metabolism > Carbohydrate metabolism

The pentose phosphate pathway is a process of glucose turnover that produces NADPH as reducing equivalents and pentoses as essential parts of nucleotides. There are two different phases in the pathway. One is irreversible oxidative phase in which glucose-6P is converted to ribulose-5P by oxidative decarboxylation, and NADPH is generated. The other is reversible non-oxidative phase in which phosphorylated sugars are interconverted to generate xylulose-5P, ribulose-5P, and ribose-5P. Phosphoribosyl pyrophosphate (PRPP) formed from ribose-5P is an activated compound used in the biosynthesis of histidine and purine/pyrimidine nucleotides. This pathway map also shows the Entner-Doudoroff pathway where 6-P-gluconate is dehydrated and then cleaved into pyruvate and glyceraldehyde-3P.

Pentose phosphate pathway, non-oxidative phase, fructose-6P => ribose-5P (module M00007, complete in this genome):
(1) D-Fructose 6-phosphate + D-Glyceraldehyde 3-phosphate <=> D-Erythrose 4-phosphate + D-Xylulose 5-phosphate (R01067, EC 2.2.1.1). Catalysed by transketolase: tktA (MARHY2979).
(2) D-Erythrose 4-phosphate + D-Fructose 6-phosphate <=> Sedoheptulose 7-phosphate + D-Glyceraldehyde 3-phosphate. Sedoheptulose 7-phosphate + D-Glyceraldehyde 3-phosphate <=> D-Erythrose 4-phosphate + D-Fructose 6-phosphate (R08575, EC 2.2.1.2). Catalysed by transaldolase: talB (MARHY1386).
(3) Sedoheptulose 7-phosphate + D-Glyceraldehyde 3-phosphate <=> D-Ribose 5-phosphate + D-Xylulose 5-phosphate (R01641, EC 2.2.1.1). Catalysed by transketolase: tktA.
(4) D-Xylulose 5-phosphate <=> D-Ribulose 5-phosphate. D-Ribulose 5-phosphate <=> D-Xylulose 5-phosphate (R01529, EC 5.1.3.1). Catalysed by ribulose-phosphate 3-epimerase: rpe (MARHY3414).
(5) D-Ribulose 5-phosphate <=> D-Ribose 5-phosphate. D-Ribose 5-phosphate <=> D-Ribulose 5-phosphate (R01056, EC 5.3.1.6). Catalysed by ribose 5-phosphate isomerase A: rpiA (MARHY3318).

Entner-Doudoroff pathway, glucose-6P => glyceraldehyde-3P + pyruvate (module M00008, complete in this genome):
(1) beta-D-Glucose 6-phosphate => D-Glucono-1,5-lactone 6-phosphate. beta-D-Glucose 6-phosphate + NADP+ <=> D-Glucono-1,5-lactone 6-phosphate + NADPH + H+ (R02736, EC 1.1.1.363, 1.1.1.49). Catalysed by glucose-6-phosphate 1-dehydrogenase: zwf (MARHY1470).
(2) D-Glucono-1,5-lactone 6-phosphate => 6-Phospho-D-gluconate. D-Glucono-1,5-lactone 6-phosphate + H2O <=> 6-Phospho-D-gluconate (R02035, EC 3.1.1.31). Catalysed by 6-phosphogluconolactonase: pgl (MARHY1471).
(3) 6-Phospho-D-gluconate => 2-Dehydro-3-deoxy-6-phospho-D-gluconate. 6-Phospho-D-gluconate <=> 2-Dehydro-3-deoxy-6-phospho-D-gluconate + H2O (R02036, EC 4.2.1.12). Catalysed by phosphogluconate dehydratase: edd (MARHY1474).
(4) 2-Dehydro-3-deoxy-6-phospho-D-gluconate <=> D-Glyceraldehyde 3-phosphate + Pyruvate (R05605, EC 4.1.2.14). Catalysed by 2-dehydro-3-deoxyphosphogluconate aldolase / (4S)-4-hydroxy-2-oxoglutarate aldolase: eda (MARHY1472).

Pentose phosphate pathway (Pentose phosphate cycle) (module M00004, partly present):
(1) beta-D-Glucose 6-phosphate => D-Glucono-1,5-lactone 6-phosphate. Reaction R02736 (zwf), as in step 1 of module M00008. Alternatively: beta-D-Glucose 6-phosphate + NAD+ <=> D-Glucono-1,5-lactone 6-phosphate + NADH + H+ (R10907, EC 1.1.1.363). Catalysed by glucose-6-phosphate 1-dehydrogenase: zwf.
(2) D-Glucono-1,5-lactone 6-phosphate => 6-Phospho-D-gluconate. Reaction R02035 (pgl), as in step 2 of module M00008.
(3) 6-Phospho-D-gluconate => D-Ribulose 5-phosphate. Reaction R01528 or R10221. No gene is listed for this step.
(4) D-Ribulose 5-phosphate <=> D-Xylulose 5-phosphate. Reaction R01529 (rpe), as in step 4 of module M00007.
(5) From the product of step 3: D-Ribulose 5-phosphate <=> D-Ribose 5-phosphate. Reaction R01056 (rpiA), as in step 5 of module M00007.
(6) D-Ribose 5-phosphate + D-Xylulose 5-phosphate <=> Sedoheptulose 7-phosphate + D-Glyceraldehyde 3-phosphate. Reaction R01641 (tktA), as in step 3 of module M00007.
(7) Sedoheptulose 7-phosphate + D-Glyceraldehyde 3-phosphate <=> D-Erythrose 4-phosphate + D-Fructose 6-phosphate. Reaction R08575 (talB), as in step 2 of module M00007.
(8) D-Erythrose 4-phosphate + D-Xylulose 5-phosphate <=> D-Fructose 6-phosphate + D-Glyceraldehyde 3-phosphate. Reaction R01067 (tktA), as in step 1 of module M00007.
(9) D-Fructose 6-phosphate <=> alpha-D-Glucose 6-phosphate. alpha-D-Glucose 6-phosphate <=> D-Fructose 6-phosphate (R13199, EC 5.3.1.9). Catalysed by glucose-6-phosphate isomerase: pgi (MARHY0520).
(10) alpha-D-Glucose 6-phosphate <=> beta-D-Glucose 6-phosphate (R02739, EC 5.3.1.9). Catalysed by glucose-6-phosphate isomerase: pgi.

Formaldehyde assimilation, ribulose monophosphate pathway (module M00345, partly present):
(1) D-Ribulose 5-phosphate + Formaldehyde <=> D-arabino-Hex-3-ulose 6-phosphate. Reaction R05338. No gene is listed for this step.
(2) D-arabino-Hex-3-ulose 6-phosphate <=> D-Fructose 6-phosphate. Reaction R05339. No gene is listed for this step.
(3) D-Fructose 6-phosphate => D-Fructose 1,6-bisphosphate. ATP + D-Fructose 6-phosphate <=> ADP + D-Fructose 1,6-bisphosphate (R00756, EC 2.7.1.11). Catalysed by ATP-dependent phosphofructokinase / diphosphate-dependent phosphofructokinase: MARHY0845.
(4) D-Fructose 1,6-bisphosphate <=> D-Glyceraldehyde 3-phosphate. D-Fructose 1,6-bisphosphate <=> Glycerone phosphate + D-Glyceraldehyde 3-phosphate (R01068, EC 4.1.2.13). Catalysed by fructose-bisphosphate aldolase, class I: MARHY2220; fructose-bisphosphate aldolase, class II: fda (MARHY2976).

Further reactions:
  D-Ribose 5-phosphate <=> 5-Phospho-alpha-D-ribose 1-diphosphate. ATP + D-Ribose 5-phosphate <=> AMP + 5-Phospho-alpha-D-ribose 1-diphosphate (R01049, EC 2.7.6.1). Catalysed by ribose-phosphate pyrophosphokinase: prsA (MARHY0877).
  D-Fructose 6-phosphate <=> D-Fructose 1,6-bisphosphate. Diphosphate + D-Fructose 6-phosphate <=> Orthophosphate + D-Fructose 1,6-bisphosphate (R00764, EC 2.7.1.90). Catalysed by ATP-dependent phosphofructokinase / diphosphate-dependent phosphofructokinase: MARHY0845.
  alpha-D-Glucose 6-phosphate <=> beta-D-Fructose 6-phosphate (R02740, EC 5.3.1.9). Catalysed by glucose-6-phosphate isomerase: pgi.
  alpha-D-Ribose 1-phosphate <=> D-Ribose 5-phosphate (R01057, EC 5.4.2.2). Catalysed by phosphomannomutase / phosphoglucomutase: MARHY3461.

Compounds on the reference map, across all species:
Pyruvate; D-Glucose; D-Fructose 6-phosphate; D-Ribose 5-phosphate; D-Glyceraldehyde 3-phosphate; 5-Phospho-alpha-D-ribose 1-diphosphate; D-Ribose; 3-Phospho-D-glycerate; D-Glucono-1,5-lactone; D-Ribulose 5-phosphate; 2-Dehydro-3-deoxy-D-gluconate; beta-D-Glucose; D-Xylulose 5-phosphate; D-Gluconic acid; D-Glycerate; D-Erythrose 4-phosphate; 6-Phospho-D-gluconate; D-Fructose 1,6-bisphosphate; D-Glyceraldehyde; alpha-D-Ribose 1-phosphate; 2-Phospho-D-glycerate; alpha-D-Glucose 6-phosphate; 2-Deoxy-D-ribose 1-phosphate; 2-Deoxy-D-ribose 5-phosphate; D-Ribose 1,5-bisphosphate; beta-D-Glucose 6-phosphate; D-Ribulose 1,5-bisphosphate; 6-Phospho-2-dehydro-D-gluconate; D-Glucono-1,5-lactone 6-phosphate; Deoxyribose; Sedoheptulose; 2-Amino-2-deoxy-D-gluconate; 2-Dehydro-3-deoxy-6-phospho-D-gluconate; Sedoheptulose 7-phosphate; D-arabino-Hex-3-ulose 6-phosphate; 2-Keto-D-gluconic acid; D-Glucosaminate-6-phosphate

Modules complete in this genome:
  PRPP biosynthesis, ribose-5P => PRPP (M00005)
  Pentose phosphate pathway, non-oxidative phase, fructose-6P => ribose-5P (M00007)
  Entner-Doudoroff pathway, glucose-6P => glyceraldehyde-3P + pyruvate (M00008)

Related pathways:
  Glycolysis / Gluconeogenesis; Pentose and glucuronate interconversions; Galactose metabolism; Purine metabolism; Pyrimidine metabolism; Histidine metabolism; Glyoxylate and dicarboxylate metabolism; Vitamin B6 metabolism
